Organism: Lolium perenne
Source: MapMan bin assignment (PLAZA 5.0)

Genes assigned to this bin (3):
- V3.Lp_chr2_0G14474
- V3.Lp_chr6_0G6848
- V3.Lp_chr7_0.1G9206

MapMan bin: Chromatin organisation > post-translational histone modification > histone deacetylation > HD1 histone deacetylase family > class-I histone deacetylase activities > SNL-HDA19 histone deacetylase complex > deacetylase component HDA19
Identifier: 12.3.2.1.1.2.1
Parent bin: Chromatin organisation > post-translational histone modification > histone deacetylation > HD1 histone deacetylase family > class-I histone deacetylase activities > SNL-HDA19 histone deacetylase complex
